Organism: Salipaludibacillus aurantiacus. Proteins placed by automatic annotation (unreviewed entries).

Sub-pathway: 2-hydroxy-3-oxobutyl phosphate from D-ribulose 5-phosphate
Step 1 of 1: 3,4-dihydroxy-2-butanone-4-phosphate synthase (EC 4.1.99.12); GTP cyclohydrolase II (EC 3.5.4.25). Genes: ribBA (SAMN05518684_101265, A0A1H9PDR6)
  D-ribulose 5-phosphate = (2S)-2-hydroxy-3-oxobutyl phosphate + formate + H(+) [RHEA:18457]
  GTP + 4 H2O = 2,5-diamino-6-hydroxy-4-(5-phosphoribosylamino)-pyrimidine + formate + 2 phosphate + 3 H(+) [RHEA:23704]

Sub-pathway: 5-amino-6-(D-ribitylamino)uracil from GTP
Step 2 of 4: diaminohydroxyphosphoribosylaminopyrimidine deaminase (EC 3.5.4.26); 5-amino-6-(5-phosphoribosylamino)uracil reductase (EC 1.1.1.193). Genes: SAMN05518684_101267 (A0A1H9PE10)
  2,5-diamino-6-hydroxy-4-(5-phosphoribosylamino)-pyrimidine + H2O + H(+) = 5-amino-6-(5-phospho-D-ribosylamino)uracil + NH4(+) [RHEA:21868]
  5-amino-6-(5-phospho-D-ribitylamino)uracil + NADP(+) = 5-amino-6-(5-phospho-D-ribosylamino)uracil + NADPH + H(+) [RHEA:17845]

Sub-pathway: riboflavin from 2-hydroxy-3-oxobutyl phosphate and 5-amino-6-(D-ribitylamino)uracil
Step 1 of 2: 6,7-dimethyl-8-ribityllumazine synthase (EC 2.5.1.78). Genes: ribH (SAMN05518684_101264, A0A1H9PDP7)
  (2S)-2-hydroxy-3-oxobutyl phosphate + 5-amino-6-(D-ribitylamino)uracil = 6,7-dimethyl-8-(1-D-ribityl)lumazine + phosphate + 2 H2O + H(+) [RHEA:26152]

Pathway: riboflavin biosynthesis (cofactor biosynthesis) in Salipaludibacillus aurantiacus.
